# Pyrimidine metabolism - Sinocyclocheilus anshuiensis
KEGG pathway sanh00240
Organism: Sinocyclocheilus anshuiensis (Eukaryotes > Animals > Fishes > Cypriniformes)
Derived from the reference map by orthology, which does not show that the pathway is active here.
Class: Metabolism > Nucleotide metabolism

Pyrimidine degradation, uracil => beta-alanine, thymine => 3-aminoisobutanoate (module M00046, complete in this genome):
Step 1: Uracil <=> 5,6-Dihydrouracil. 5,6-Dihydrouracil + NADP+ <=> Uracil + NADPH + H+ (R00978, EC 1.3.1.2). Catalysed by dihydropyrimidine dehydrogenase (NADP+): 107677268, 107677757, dpyd (107700576).
Step 2: 5,6-Dihydrouracil <=> 3-Ureidopropionate. 5,6-Dihydrouracil + H2O <=> 3-Ureidopropionate (R02269, EC 3.5.2.2). Catalysed by dihydropyrimidinase: 107666745, dpys (107686378).
Step 3: 3-Ureidopropionate => beta-Alanine. 3-Ureidopropionate + H2O <=> beta-Alanine + CO2 + Ammonia (R00905, EC 3.5.1.6). Catalysed by beta-ureidopropionase: upb1 (107667546), 107689278.
Step 4: New starting compound: Thymine <=> (R)-5,6-Dihydrothymine. (R)-5,6-Dihydrothymine + NADP+ <=> Thymine + NADPH + H+ (R01415, EC 1.3.1.2). Catalysed by dihydropyrimidine dehydrogenase (NADP+): 107677268, 107677757, dpyd.
Step 5: (R)-5,6-Dihydrothymine <=> (R)-3-Ureidoisobutyrate. (R)-5,6-Dihydrothymine + H2O <=> (R)-3-Ureidoisobutyrate (R03055, EC 3.5.2.2). Catalysed by dihydropyrimidinase: 107666745, dpys.
Step 6: (R)-3-Ureidoisobutyrate => (R)-3-Amino-2-methylpropanoate. (R)-3-Ureidoisobutyrate + H2O <=> (R)-3-Amino-2-methylpropanoate + CO2 + Ammonia (R04666, EC 3.5.1.6). Catalysed by beta-ureidopropionase: upb1, 107689278.

Pyrimidine deoxyribonucleotide biosynthesis, UDP => dTTP (module M00938, complete in this genome):
Step 1: UDP => dUDP. dUDP + Thioredoxin disulfide + H2O <=> Thioredoxin + UDP (R02018, EC 1.17.4.1). Catalysed by ribonucleoside-diphosphate reductase subunit M1: 107673837, rrm1 (107684690); ribonucleoside-diphosphate reductase subunit M2: 107668265, rrm2 (107693794), rrm2b (107702093).
Step 2: dUDP <=> dUTP. ATP + dUDP <=> ADP + dUTP (R02331, EC 2.7.4.6). Catalysed by nucleoside-diphosphate kinase: nme7 (107659027), 107660852, 107661191, nme4 (107661657), 107689099, 107692347, 107694445, 107695718, 107697297, nme6 (107701498), 107703638; adenylate/nucleoside-diphosphate kinase: ak9 (107698396).
Step 3: dUTP => dUMP. dUTP + H2O <=> dUMP + Diphosphate (R02100, EC 3.6.1.23). Catalysed by dUTP diphosphatase: dut (107681012).
Step 4: dUMP => dTMP. dUMP + 5,10-Methylenetetrahydrofolate <=> Dihydrofolate + dTMP (R02101, EC 2.1.1.45). Catalysed by thymidylate synthase: tyms (107675398).
Step 5: dTMP => dTDP. ATP + dTMP <=> ADP + dTDP (R02094, EC 2.7.4.9). Catalysed by dTMP kinase: 107694123, 107696762.
Step 6: dTDP <=> dTTP. ATP + dTDP <=> ADP + dTTP (R02093, EC 2.7.4.6). Catalysed by nucleoside-diphosphate kinase: nme7, 107660852, 107661191, nme4, 107689099, 107692347, 107694445, 107695718, 107697297, nme6, 107703638; adenylate/nucleoside-diphosphate kinase: ak9.

Pyrimidine ribonucleotide biosynthesis, UMP => UDP/UTP,CDP/CTP (module M00052, complete in this genome):
Step 1: UMP <=> UDP. ATP + UMP <=> ADP + UDP (R00158, EC 2.7.4.14). Catalysed by UMP-CMP kinase: 107671754, cmpk1 (107681787); UMP-CMP kinase 2, mitochondrial: 107655309, cmpk2 (107679742).
Step 2: UDP <=> UTP. ATP + UDP <=> ADP + UTP (R00156, EC 2.7.4.6). Catalysed by nucleoside-diphosphate kinase: nme7, 107660852, 107661191, nme4, 107689099, 107692347, 107694445, 107695718, 107697297, nme6, 107703638; adenylate/nucleoside-diphosphate kinase: ak9.
Step 3: UTP => CTP. ATP + UTP + Ammonia <=> ADP + Orthophosphate + CTP (R00571, EC 6.3.4.2). Catalysed by CTP synthase: ctps1a (107689550), ctps1b (107704971). Alternatively: ATP + UTP + L-Glutamine + H2O <=> ADP + Orthophosphate + CTP + L-Glutamate (R00573, EC 6.3.4.2). Catalysed by CTP synthase: ctps1a, ctps1b.
Step 4: CTP <=> CDP. ATP + CDP <=> ADP + CTP (R00570, EC 2.7.4.6). Catalysed by nucleoside-diphosphate kinase: nme7, 107660852, 107661191, nme4, 107689099, 107692347, 107694445, 107695718, 107697297, nme6, 107703638; adenylate/nucleoside-diphosphate kinase: ak9.

Deoxyribonucleotide biosynthesis, ADP/GDP/CDP/UDP => dATP/dGTP/dCTP/dUTP (module M00053, complete in this genome):
Step 1: ADP => dADP. dADP + Thioredoxin disulfide + H2O <=> Thioredoxin + ADP (R02017, EC 1.17.4.1). Catalysed by ribonucleoside-diphosphate reductase subunit M1: 107673837, rrm1; ribonucleoside-diphosphate reductase subunit M2: 107668265, rrm2, rrm2b.
Step 2: dADP => dATP. ATP + dADP <=> ADP + dATP (R01137, EC 2.7.4.6). Catalysed by nucleoside-diphosphate kinase: nme7, 107660852, 107661191, nme4, 107689099, 107692347, 107694445, 107695718, 107697297, nme6, 107703638; adenylate/nucleoside-diphosphate kinase: ak9.
Step 3: New starting compound: GDP => dGDP. dGDP + Thioredoxin disulfide + H2O <=> GDP + Thioredoxin (R02019, EC 1.17.4.1). Catalysed by ribonucleoside-diphosphate reductase subunit M1: 107673837, rrm1; ribonucleoside-diphosphate reductase subunit M2: 107668265, rrm2, rrm2b.
Step 4: dGDP => dGTP. ATP + dGDP <=> ADP + dGTP (R01857, EC 2.7.4.6). Catalysed by nucleoside-diphosphate kinase: nme7, 107660852, 107661191, nme4, 107689099, 107692347, 107694445, 107695718, 107697297, nme6, 107703638; adenylate/nucleoside-diphosphate kinase: ak9.
Step 5: New starting compound: CDP => dCDP. dCDP + Thioredoxin disulfide + H2O <=> Thioredoxin + CDP (R02024, EC 1.17.4.1). Catalysed by ribonucleoside-diphosphate reductase subunit M1: 107673837, rrm1; ribonucleoside-diphosphate reductase subunit M2: 107668265, rrm2, rrm2b.
Step 6: dCDP <=> dCTP. ATP + dCDP <=> ADP + dCTP (R02326, EC 2.7.4.6). Catalysed by nucleoside-diphosphate kinase: nme7, 107660852, 107661191, nme4, 107689099, 107692347, 107694445, 107695718, 107697297, nme6, 107703638; adenylate/nucleoside-diphosphate kinase: ak9.
Step 7: New starting compound: UDP => dUDP. Reaction R02018 (107673837, rrm1, 107668265, rrm2, rrm2b), as in step 1 of module M00938.
Step 8: dUDP <=> dUTP. Reaction R02331 (nme7, 107660852, 107661191, nme4, 107689099, 107692347, 107694445, 107695718, 107697297, nme6, 107703638, ak9), as in step 2 of module M00938.

De novo pyrimidine biosynthesis, glutamine (+ PRPP) => UMP (module M00051, partly present):
Step 1: L-Glutamine => Carbamoyl phosphate. 2 ATP + L-Glutamine + HCO3- + H2O <=> 2 ADP + Orthophosphate + L-Glutamate + Carbamoyl phosphate (R00575, EC 6.3.5.5). Catalysed by carbamoyl-phosphate synthase / aspartate carbamoyltransferase / dihydroorotase: cad (107676241).
Step 2: Carbamoyl phosphate => N-Carbamoyl-L-aspartate. Carbamoyl phosphate + L-Aspartate <=> Orthophosphate + N-Carbamoyl-L-aspartate (R01397, EC 2.1.3.2). Catalysed by carbamoyl-phosphate synthase / aspartate carbamoyltransferase / dihydroorotase: cad.
Step 3: N-Carbamoyl-L-aspartate <=> (S)-Dihydroorotate. (S)-Dihydroorotate + H2O <=> N-Carbamoyl-L-aspartate (R01993, EC 3.5.2.3). Catalysed by carbamoyl-phosphate synthase / aspartate carbamoyltransferase / dihydroorotase: cad.
Step 4: (S)-Dihydroorotate <=> Orotate. (S)-Dihydroorotate + Quinone <=> Orotate + Hydroquinone (R01868, EC 1.3.5.2). Catalysed by dihydroorotate dehydrogenase: dhodh (107663028).
Step 5: Orotate + 5-Phospho-alpha-D-ribose 1-diphosphate <=> Orotidine 5'-phosphate. Orotidine 5'-phosphate + Diphosphate <=> Orotate + 5-Phospho-alpha-D-ribose 1-diphosphate (R01870, EC 2.4.2.10). Catalysed by uridine monophosphate synthetase: umps (107663913).
Step 6: Orotidine 5'-phosphate => UMP. Orotidine 5'-phosphate <=> UMP + CO2 (R00965, EC 4.1.1.23). Catalysed by uridine monophosphate synthetase: umps.

Further reactions:
UMP => Uridine. UMP + H2O <=> Uridine + Orthophosphate (R00963, EC 3.1.3.5). Catalysed by 5'-nucleotidase: 107653825, nt5m (107653978), 107656928, nt5c1ab (107664487), 107668815, 107673949, 107675257, 107675450, 107685775, 107686470, 107687927, 107695992, 107699105, 107702103, 107704322; 5'-nucleotidase: nt5e (107660511), 107680304.
Uridine => UMP. ATP + Uridine <=> ADP + UMP (R00964, EC 2.7.1.48). Catalysed by uridine kinase: 107661633, uckl1a (107668066), 107668082, 107671758, 107673346, 107675098, 107675745, 107676254, uck2b (107681732), 107695223, 107695269, 107697006.
Uracil <=> Pseudouridine 5'-phosphate. Uracil + D-Ribose 5-phosphate <=> Pseudouridine 5'-phosphate + H2O (R01055, EC 4.2.1.70). Catalysed by pseudouridylate synthase / pseudouridine kinase: 107661485.
Uridine => UMP. UTP + Uridine <=> UDP + UMP (R00967). Catalysed by uridine kinase: 107661633, uckl1a, 107668082, 107671758, 107673346, 107675098, 107675745, 107676254, uck2b, 107695223, 107695269, 107697006.
Uridine => UMP. GTP + Uridine <=> GDP + UMP (R00968, EC 2.7.1.48). Catalysed by uridine kinase: 107661633, uckl1a, 107668082, 107671758, 107673346, 107675098, 107675745, 107676254, uck2b, 107695223, 107695269, 107697006.
Uridine => UMP. ITP + Uridine <=> IDP + UMP (R00970). Catalysed by uridine kinase: 107661633, uckl1a, 107668082, 107671758, 107673346, 107675098, 107675745, 107676254, uck2b, 107695223, 107695269, 107697006.
Uridine <=> Uracil. Uridine + Orthophosphate <=> Uracil + alpha-D-Ribose 1-phosphate (R01876, EC 2.4.2.3). Catalysed by uridine phosphorylase: 107653244, 107672999, 107685619, 107699962.
Uridine => UMP. dGTP + Uridine <=> dGDP + UMP (R01880). Catalysed by uridine kinase: 107661633, uckl1a, 107668082, 107671758, 107673346, 107675098, 107675745, 107676254, uck2b, 107695223, 107695269, 107697006.
Uridine => UMP. dTTP + Uridine <=> dTDP + UMP (R02097). Catalysed by uridine kinase: 107661633, uckl1a, 107668082, 107671758, 107673346, 107675098, 107675745, 107676254, uck2b, 107695223, 107695269, 107697006.
Uridine => UMP. dCTP + Uridine <=> dCDP + UMP (R02327). Catalysed by uridine kinase: 107661633, uckl1a, 107668082, 107671758, 107673346, 107675098, 107675745, 107676254, uck2b, 107695223, 107695269, 107697006.
Uridine => UMP. dUTP + Uridine <=> dUDP + UMP (R02332). Catalysed by uridine kinase: 107661633, uckl1a, 107668082, 107671758, 107673346, 107675098, 107675745, 107676254, uck2b, 107695223, 107695269, 107697006.
UDP => UMP. UDP + H2O <=> UMP + Orthophosphate (R00155, EC 3.6.1.5, 3.6.1.6). Catalysed by apyrase: 107657573, 107667330, 107673470, entpd1 (107684037), 107702455, 107704086; ectonucleoside triphosphate diphosphohydrolase 5/6: entpd5a (107662622), 107663308, 107664449, 107671134, 107703876, entpd5b (107704388); soluble calcium-activated nucleotidase 1: 107671255, 107700370, cant1b (107702024); ectonucleoside triphosphate diphosphohydrolase 4: 107678413, 107698120.
dUMP => dUDP. ATP + dUMP <=> ADP + dUDP (R02098, EC 2.7.4.9). Catalysed by dTMP kinase: 107694123, 107696762.
dUMP => Deoxyuridine. dUMP + H2O <=> Deoxyuridine + Orthophosphate (R02102, EC 3.1.3.5, 3.1.3.89). Catalysed by 5'-nucleotidase: 107653825, nt5m, 107656928, nt5c1ab, 107668815, 107673949, 107675257, 107675450, 107685775, 107686470, 107687927, 107695992, 107699105, 107702103, 107704322; 5'-deoxynucleotidase: 107675094, 107676251; 5'-nucleotidase: nt5e, 107680304.
Deoxyuridine => dUMP. ATP + Deoxyuridine <=> ADP + dUMP (R02099, EC 2.7.1.21). Catalysed by thymidine kinase: 107673766, 107681508, 107701768, tk1 (107702017).
Deoxyuridine <=> Uracil. Deoxyuridine + Orthophosphate <=> Uracil + 2-Deoxy-D-ribose 1-phosphate (R02484, EC 2.4.2.3, 2.4.2.4). Catalysed by uridine phosphorylase: 107653244, 107672999, 107685619, 107699962; thymidine phosphorylase: tymp (107656301).
dTMP => Thymidine. dTMP + H2O <=> Thymidine + Orthophosphate (R01569, EC 3.1.3.5, 3.1.3.89). Catalysed by 5'-nucleotidase: 107653825, nt5m, 107656928, nt5c1ab, 107668815, 107673949, 107675257, 107675450, 107685775, 107686470, 107687927, 107695992, 107699105, 107702103, 107704322; 5'-deoxynucleotidase: 107675094, 107676251; 5'-nucleotidase: nt5e, 107680304.
Thymidine => dTMP. ATP + Thymidine <=> ADP + dTMP (R01567, EC 2.7.1.21). Catalysed by thymidine kinase: 107673766, 107681508, 107701768, tk1.
Thymidine <=> Thymine + 2-Deoxy-D-ribose 1-phosphate. Thymidine + Orthophosphate <=> Thymine + 2-Deoxy-D-ribose 1-phosphate (R01570, EC 2.4.2.4). Catalysed by thymidine phosphorylase: tymp.
dTDP => dTMP. dTDP + H2O <=> dTMP + Orthophosphate (R02092, EC 3.6.1.5). Catalysed by apyrase: 107657573, 107667330, 107673470, entpd1, 107702455, 107704086.
dTTP => dTDP. dTTP + H2O <=> dTDP + Orthophosphate (R02095, EC 3.6.1.5). Catalysed by apyrase: 107657573, 107667330, 107673470, entpd1, 107702455, 107704086.
dTTP => dTMP. dTTP + H2O <=> dTMP + Diphosphate (R11323, EC 3.6.1.9, 3.6.1.-). Catalysed by ectonucleotide pyrophosphatase/phosphodiesterase family member 1/3: enpp1 (107659876), 107685780, 107701883; putative bifunctional nucleoside triphosphate pyrophosphatase / methyltransferase: asmtl (107673687).
UTP => UDP. UTP + H2O <=> UDP + Orthophosphate (R00159, EC 3.6.1.5). Catalysed by apyrase: 107657573, 107667330, 107673470, entpd1, 107702455, 107704086.
UTP => UMP. UTP + H2O <=> UMP + Diphosphate (R00662, EC 3.6.1.9, 3.6.1.-). Catalysed by ectonucleotide pyrophosphatase/phosphodiesterase family member 1/3: enpp1, 107685780, 107701883; putative bifunctional nucleoside triphosphate pyrophosphatase / methyltransferase: asmtl.
CTP => CMP. CTP + H2O <=> CMP + Diphosphate (R00515, EC 3.6.1.9, 3.6.1.-). Catalysed by ectonucleotide pyrophosphatase/phosphodiesterase family member 1/3: enpp1, 107685780, 107701883; putative bifunctional nucleoside triphosphate pyrophosphatase / methyltransferase: asmtl.
Cytidine => CMP. ATP + Cytidine <=> ADP + CMP (R00513, EC 2.7.1.48). Catalysed by uridine kinase: 107661633, uckl1a, 107668082, 107671758, 107673346, 107675098, 107675745, 107676254, uck2b, 107695223, 107695269, 107697006.
CMP => Cytidine. CMP + H2O <=> Cytidine + Orthophosphate (R00511, EC 3.1.3.5, 3.1.3.91). Catalysed by 5'-nucleotidase: 107653825, nt5m, 107656928, nt5c1ab, 107668815, 107673949, 107675257, 107675450, 107685775, 107686470, 107687927, 107695992, 107699105, 107702103, 107704322; 5'-nucleotidase: nt5e, 107680304; 7-methylguanosine nucleotidase: 107658004, 107661006, nt5c3a (107697280).
Cytidine => CMP. UTP + Cytidine <=> UDP + CMP (R00516). Catalysed by uridine kinase: 107661633, uckl1a, 107668082, 107671758, 107673346, 107675098, 107675745, 107676254, uck2b, 107695223, 107695269, 107697006.
CMP <=> CDP. ATP + CMP <=> ADP + CDP (R00512, EC 2.7.4.14). Catalysed by UMP-CMP kinase: 107671754, cmpk1; UMP-CMP kinase 2, mitochondrial: 107655309, cmpk2.
CDP => CMP. CDP + H2O <=> CMP + Orthophosphate (R00514, EC 3.6.1.5). Catalysed by apyrase: 107657573, 107667330, 107673470, entpd1, 107702455, 107704086.
dCTP => dCMP. dCTP + H2O <=> dCMP + Diphosphate (R01668, EC 3.6.1.12). Catalysed by dCTP diphosphatase: 107695562, 107695896.
dCMP => dUMP. dCMP + H2O <=> dUMP + Ammonia (R01663, EC 3.5.4.12). Catalysed by dCMP deaminase: dctd (107671033), 107684975.
dCMP => Deoxycytidine. dCMP + H2O <=> Deoxycytidine + Orthophosphate (R01664, EC 3.1.3.5, 3.1.3.89). Catalysed by 5'-nucleotidase: 107653825, nt5m, 107656928, nt5c1ab, 107668815, 107673949, 107675257, 107675450, 107685775, 107686470, 107687927, 107695992, 107699105, 107702103, 107704322; 5'-deoxynucleotidase: 107675094, 107676251; 5'-nucleotidase: nt5e, 107680304.
Deoxycytidine => dCMP. ATP + Deoxycytidine <=> ADP + dCMP (R01666, EC 2.7.1.74). Catalysed by deoxycitidine/deoxyadenosine/deoxyguanosine kinase: 107661628, 107669325, dck (107675719), 107700028.
dCMP <=> dCDP. ATP + dCMP <=> ADP + dCDP (R01665, EC 2.7.4.14). Catalysed by UMP-CMP kinase: 107671754, cmpk1; UMP-CMP kinase 2, mitochondrial: 107655309, cmpk2.
2'-Deoxy-5-hydroxymethylcytidine-5'-diphosphate => 2'-Deoxy-5-hydroxymethylcytidine-5'-triphosphate. 2'-Deoxy-5-hydroxymethylcytidine-5'-diphosphate + ATP <=> 2'-Deoxy-5-hydroxymethylcytidine-5'-triphosphate + ADP (R00139, EC 2.7.4.6). Catalysed by nucleoside-diphosphate kinase: nme7, 107660852, 107661191, nme4, 107689099, 107692347, 107694445, 107695718, 107697297, nme6, 107703638.
Deoxycytidine => Deoxyuridine. Deoxycytidine + H2O <=> Deoxyuridine + Ammonia (R02485, EC 3.5.4.5). Catalysed by cytidine deaminase: 107664226, 107664227, cdab (107680435), 107683547; cytidine deaminase: 107676859, 107692129.
Cytidine => CMP. GTP + Cytidine <=> GDP + CMP (R00517, EC 2.7.1.48). Catalysed by uridine kinase: 107661633, uckl1a, 107668082, 107671758, 107673346, 107675098, 107675745, 107676254, uck2b, 107695223, 107695269, 107697006.
Cytidine => CMP. dATP + Cytidine <=> dADP + CMP (R01548). Catalysed by uridine kinase: 107661633, uckl1a, 107668082, 107671758, 107673346, 107675098, 107675745, 107676254, uck2b, 107695223, 107695269, 107697006.
Cytidine => Uridine. Cytidine + H2O <=> Uridine + Ammonia (R01878, EC 3.5.4.5). Catalysed by cytidine deaminase: 107664226, 107664227, cdab, 107683547; cytidine deaminase: 107676859, 107692129.
Cytidine => CMP. dGTP + Cytidine <=> dGDP + CMP (R02091). Catalysed by uridine kinase: 107661633, uckl1a, 107668082, 107671758, 107673346, 107675098, 107675745, 107676254, uck2b, 107695223, 107695269, 107697006.
Cytidine => CMP. dCTP + Cytidine <=> dCDP + CMP (R02371). Catalysed by uridine kinase: 107661633, uckl1a, 107668082, 107671758, 107673346, 107675098, 107675745, 107676254, uck2b, 107695223, 107695269, 107697006.
Cytidine => CMP. dUTP + Cytidine <=> dUDP + CMP (R02372). Catalysed by uridine kinase: 107661633, uckl1a, 107668082, 107671758, 107673346, 107675098, 107675745, 107676254, uck2b, 107695223, 107695269, 107697006.
CTP => CDP. CTP + H2O <=> CDP + Orthophosphate (R00569, EC 3.6.1.5). Catalysed by apyrase: 107657573, 107667330, 107673470, entpd1, 107702455, 107704086.
P1,P4-Bis(5'-uridyl) tetraphosphate => UTP. P1,P4-Bis(5'-uridyl) tetraphosphate + H2O <=> UTP + UMP (R00969, EC 3.6.1.17). Catalysed by bis(5'-nucleosidyl)-tetraphosphatase: nudt2 (107661859), 107665228.
Pseudouridine => Pseudouridine 5'-phosphate. ATP + Pseudouridine <=> ADP + Pseudouridine 5'-phosphate (R03315, EC 2.7.1.83). Catalysed by pseudouridylate synthase / pseudouridine kinase: 107661485.

Modules complete in this genome:
Pyrimidine degradation, uracil => beta-alanine, thymine => 3-aminoisobutanoate (M00046)
Pyrimidine ribonucleotide biosynthesis, UMP => UDP/UTP,CDP/CTP (M00052)
Deoxyribonucleotide biosynthesis, ADP/GDP/CDP/UDP => dATP/dGTP/dCTP/dUTP (M00053)
Pyrimidine deoxyribonucleotide biosynthesis, UDP => dTTP (M00938)
